Glutamate metabolism in Nocardia seriolae EM150506
Subsystem of EMBL GEMs Nocardia seriolae EM150506, a genome-scale metabolic model of Nocardia seriolae EM150506. It holds 5 reactions and 6 genes.
The model file names no subsystems; reactions are grouped by the subsystem or pathway that their identifiers have in BiGG, VMH, KEGG or MetaCyc, so a group may be only a fragment of its pathway.

1. Glutaminase, EC 6.3.5.5
   L-Glutamine + H2O => L-Glutamate + Ammonium  (cytosol)
   Genes: ABD336_RS37165 [WP_033086381_1] or glsA [WP_033089330_1]

2. Glutamate Decarboxylase, EC 4.1.1.15
   L-Glutamate + H+ => 4-Aminobutanoate + CO2  (cytosol)
   Genes: gad [WP_081986352_1]

3. Glutamate dehydrogenase  NAD, EC 1.4.1.4
   L-Glutamate + H2O + NAD+ => 2-Oxoglutarate + H+ + NADH + Ammonium  (cytosol)
   Genes: WP_071344534.1

4. Glutamate synthase (NADPH), EC 1.4.1.13
   2-Oxoglutarate + L-Glutamine + H+ + NADPH => 2 L-Glutamate + NADP+  (cytosol)
   Genes: ABD336_RS11085 [WP_033085214_1] and WP_071343412.1

5. Glutaminase, EC 6.3.5.5
   L-Glutamine + H2O => L-Glutamate + Ammonium  (periplasm)
   Genes: ABD336_RS37165 [WP_033086381_1]